Target: GUCA2A
Organism: Homo sapiens
Evidence: text mining, prediction, high-throughput screens or automatic expansion of pathway diagrams; not curated as such by hand
Identifier: Q02747
Protein name: Guanylin

Text-mined or predicted regulation:
1. Transcription factors without a cited paper, each regulates transcription of GUCA2A: CTCF, EGR1, ESR1, FOS, FOXA1, STAT1, TFAP2C, VDR [PAZAR, DoRothEA confidence D]; MYC [ENCODE-proximal]; SP1, TFAP2A [RegNetwork, TRED, DoRothEA confidence D]